Glyoxylate cycle in Paraglaciecola hydrolytica

Class: Carbohydrate metabolism. Proteins placed by automatic annotation (unreviewed entries).

Sub-pathway: (S)-malate from isocitrate
Step 2 of 2: malate synthase (EC 2.3.3.9). Genes: glcB (AX660_15680, A0A135ZZU7), glcB (AX660_05345, A0A136A6G8)
  glyoxylate + acetyl-CoA + H2O = (S)-malate + CoA + H(+) [RHEA:18181]
